Glycine and Serine Metabolism in Salibacterium qingdaonense CGMCC 1 6134
Subsystem of EMBL GEMs Salibacterium qingdaonense CGMCC 1 6134, a genome-scale metabolic model of Salibacterium qingdaonense CGMCC 1 6134. It holds 9 reactions and 9 genes.
The model file names no subsystems; reactions are grouped by the subsystem or pathway that their identifiers have in BiGG, VMH, KEGG or MetaCyc, so a group may be only a fragment of its pathway.

- NADP+ + D-Serine <-> 2-Aminomalonate semialdehyde + H+ + NADPH in the cytosol. D-serine dehydrogenase, encoded by WP_090925267.1.
- NADP+ + L-Serine <-> 2-Aminomalonate semialdehyde + H+ + NADPH in the cytosol. L-serine dehydrogenase (EC 1.1.1.276), encoded by WP_090925267.1.
- ATP + (R)-Glycerate -> D-Glycerate 2-phosphate + ADP + H+ in the cytosol. Glycerate kinase (EC 2.7.1.31), encoded by WP_090925214.1.
- 3-Phospho-D-glycerate + NAD+ -> 3-Phosphohydroxypyruvate + H+ + NADH in the cytosol. Phosphoglycerate dehydrogenase (EC 1.1.1.95), encoded by WP_090926831.1 or WP_090927434.1.
- 3-Phosphohydroxypyruvate + L-Glutamate -> 2-Oxoglutarate + O-Phospho-L-serine in the cytosol. Phosphoserine transaminase (EC 2.6.1.52), encoded by WP_090925636.1.
- H2O + O-Phospho-L-serine -> Phosphate + L-Serine in the cytosol. Phosphoserine phosphatase (L-serine) (EC 3.1.3.3), encoded by WP_090925259.1.
- L-Serine + 5,6,7,8-Tetrahydrofolate <-> Glycine + H2O + 5,10-Methylenetetrahydrofolate in the cytosol. Glycine hydroxymethyltransferase, reversible (EC 2.1.2.1), encoded by WP_090926447.1.
- L-Serine -> Ammonium + Pyruvate in the cytosol. L-serine deaminase (EC 4.3.1.19), encoded by WP_090926536.1.
- H2O + O2 + Sarcosine -> Formaldehyde + Glycine + Hydrogen peroxide in the cytosol. Sarcosine oxidase (EC 1.5.3.1), encoded by WP_090925205.1.